Maturation

Organism: Vicia faba var. faba
Source: Plant Reactome R-VFA-9675782

Inferred computationally, by protein orthology, from the curated rice pathway; names of forms and residue numbers follow that pathway's proteins.

Part of: Synthesis of DNA

Steps (the source gives no order; links and order are inferred where one step's product is used by another):

Step 1. Recruitment of DNA2 endonuclease
Processive complex:Okazaki fragment:Flap:RPA heterotrimer + Vfaba.Hedin2.R1.5g028600 -> Processive complex:Okazaki fragment:Flap:RPA heterotrimer:DNA2
Compartment: nucleoplasm
Where:
  Processive complex:Okazaki fragment:Flap:RPA heterotrimer = complex of Processive complex:Okazaki fragment:Flap, RPA-C
  Processive complex:Okazaki fragment:Flap = complex of Processive complex:Okazaki fragment, Flap
  Processive complex:Okazaki fragment = complex of Processive complex, Okazaki fragment
  Processive complex = complex of DNA polymerase delta tetramer, RNA primer:DNA primer:origin duplex:PCNA homotrimer
  DNA polymerase delta tetramer = complex of Vfaba.Hedin2.R1.2g149960, Vfaba.Hedin2.R1.5g113680, Vfaba.Hedin2.R1.1g082320, Homologues of POLD4
  Homologues of POLD4 = any of Vfaba.Hedin2.R1.6g094000, Vfaba.Hedin2.R1.6g094040
  RNA primer:DNA primer:origin duplex:PCNA homotrimer = complex of RNA primer:origin duplex:DNA primer, PCNA homotrimer
  RNA primer:origin duplex:DNA primer = complex of DNA primer, RNA primer:origin duplex:DNA polymerase alpha:primase complex
  RNA primer:origin duplex:DNA polymerase alpha:primase complex = complex of RNA primer, origin of replication, DNA polymerase alpha:primase
  DNA polymerase alpha:primase = complex of Vfaba.Hedin2.R1.1g368720, Vfaba.Hedin2.R1.2g112680, Vfaba.Hedin2.R1.6g127760, Ghost homologue of POLA4
  PCNA homotrimer = complex of 3 Vfaba.Hedin2.R1.2g053400
  RPA-C = complex of Vfaba.Hedin2.R1.3g170080, Ghost homologue of RPA1C, Ghost homologue of RPA2C
  Processive complex:Okazaki fragment:Flap:RPA heterotrimer:DNA2 = complex of Processive complex:Okazaki fragment:Flap:RPA heterotrimer, Vfaba.Hedin2.R1.5g028600
Followed by: step 2

Step 2. Removal of RNA primer and dissociation of RPA and DNA2
Processive complex:Okazaki fragment:Flap:RPA heterotrimer:DNA2 -> Processive complex:Okazaki fragment:Remaining flap + RPA-C + Vfaba.Hedin2.R1.5g028600 + AMP + CMP + GMP + UMP
Compartment: nucleoplasm
Where:
  Processive complex:Okazaki fragment:Remaining flap = complex of Okazaki fragment, Remaining Flap, origin of replication, PCNA homotrimer, DNA polymerase delta tetramer
  CMP = cytidine 5'-monophosphate(2-)
  GMP = guanosine 5'-monophosphate(2-)
  UMP = uridine 5'-monophosphate(2-)
Followed by: step 1, step 3

Step 3. Removal of remaining Flap
Processive complex:Okazaki fragment:Remaining flap -> Processive complex:nicked DNA from adjacent Okazaki fragments
Compartment: nucleoplasm
Catalysed by: Vfaba.Hedin2.R1.3g093960, 5'-flap endonuclease activity
Where:
  Processive complex:nicked DNA from adjacent Okazaki fragments = complex of origin of replication, PCNA homotrimer, DNA polymerase delta tetramer, Okazaki fragment minus Flap

Step 4. Joining of adjacent Okazaki fragments
Okazaki fragment -> ligated okazaki fragment
Compartment: nucleoplasm
Catalysed by: Homologues of LIG1, DNA ligase activity (EC 6.5.1)
Where:
  Homologues of LIG1 = any of Vfaba.Hedin2.R1.6g024600, Vfaba.Hedin2.R1.3g216160

Members (14): Vfaba.Hedin2.R1.1g082320, Vfaba.Hedin2.R1.1g368720, Vfaba.Hedin2.R1.2g053400, Vfaba.Hedin2.R1.2g112680, Vfaba.Hedin2.R1.2g149960, Vfaba.Hedin2.R1.3g093960, Vfaba.Hedin2.R1.3g170080, Vfaba.Hedin2.R1.3g216160, Vfaba.Hedin2.R1.5g028600, Vfaba.Hedin2.R1.5g113680, Vfaba.Hedin2.R1.6g024600, Vfaba.Hedin2.R1.6g094000, Vfaba.Hedin2.R1.6g094040, Vfaba.Hedin2.R1.6g127760